# Propanoate metabolism - Alkalibacterium sp. f15
KEGG pathway alkf00640
Organism: Alkalibacterium sp. f15 (Prokaryotes > Bacteria > Bacilli > Alkalibacterium)
The steps and any description are KEGG's general ones. This genome's genes are matched to them by orthology.
Only part of this genome's gene assignments is listed here.
Class: Metabolism > Carbohydrate metabolism

Reactions
* Propanoyl phosphate <=> Propanoyl-CoA. Propanoyl-CoA + Orthophosphate <=> Propanoyl phosphate + CoA (R00921, EC 2.3.1.8). Catalysed by phosphate acetyltransferase: pta (ACO1PF_07700).
* 2-Oxobutanoate <=> Propanoyl-CoA. 2-Oxobutanoate + CoA <=> Propanoyl-CoA + Formate (R06987, EC 2.3.1.54). Catalysed by formate C-acetyltransferase: pflB (ACO1PF_12250).
* Thiamin diphosphate + 2-Oxobutanoate => 2-(alpha-Hydroxypropyl)thiamine diphosphate. 2-Oxobutanoate + Thiamin diphosphate <=> 2-(alpha-Hydroxypropyl)thiamine diphosphate + CO2 (R10996, EC 1.2.4.4). Catalysed by 2-oxoisovalerate dehydrogenase E1 component subunit alpha: ACO1PF_08885.
* 2-(alpha-Hydroxypropyl)thiamine diphosphate + Enzyme N6-(lipoyl)lysine <=> Enzyme N6-(S-propyldihydrolipoyl)lysine + Thiamin diphosphate (R10997, EC 1.2.4.4). Catalysed by 2-oxoisovalerate dehydrogenase E1 component subunit alpha: ACO1PF_08885.
* Enzyme N6-(dihydrolipoyl)lysine => Enzyme N6-(lipoyl)lysine. Enzyme N6-(dihydrolipoyl)lysine + NAD+ <=> Enzyme N6-(lipoyl)lysine + NADH + H+ (R07618, EC 1.8.1.4). Catalysed by dihydrolipoyl dehydrogenase: lpdA (ACO1PF_01440), lpdA (ACO1PF_08880).
* Acetyl-CoA => Malonyl-CoA. ATP + Acetyl-CoA + HCO3- <=> ADP + Orthophosphate + Malonyl-CoA (R00742, EC 6.4.1.2). Catalysed by acetyl-CoA carboxylase, biotin carboxylase subunit: accC (ACO1PF_00900); acetyl-CoA carboxylase carboxyl transferase subunit beta: accD (ACO1PF_00895); acetyl-CoA carboxylase biotin carboxyl carrier protein: accB (ACO1PF_00910).
* 2-Hydroxybutanoic acid <=> 2-Oxobutanoate. 2-Hydroxybutanoic acid + NAD+ <=> 2-Oxobutanoate + NADH + H+ (R01000, EC 1.1.1.27). Catalysed by L-lactate dehydrogenase: ACO1PF_08015.
* Glycerone phosphate => Methylglyoxal. Glycerone phosphate <=> Methylglyoxal + Orthophosphate (R01016, EC 4.2.3.3). Catalysed by methylglyoxal synthase: mgsA (ACO1PF_04370).
